Organism: Bos taurus

Inferred computationally, by protein orthology, from the curated human pathway; names of forms and residue numbers follow that pathway's proteins.

Steps, following the curated links (steps without a link are placed after those that make their inputs):

1. Transfer of LPS onto TLR4
2 TLR4:LY96 [plasma membrane] + LPS:CD14 [extracellular region] => TLR4:LY96:LPS:CD14 [plasma membrane]
Negative regulators: SFTPA oligomer, SFTPD oligomer [extracellular region] | RP105:MD1 [plasma membrane]
Where:
  TLR4:LY96 = complex of 2xN4GlycoAsn-TLR4, 2xN4GlycoAsn-LY96
  2xN4GlycoAsn-TLR4: with N4-glycosyl-L-asparagine at 526, N4-glycosyl-L-asparagine at 575
  2xN4GlycoAsn-LY96: with N4-glycosyl-L-asparagine at 26, N4-glycosyl-L-asparagine at 114
  LPS:CD14 = any of LPS:secreted CD14, LPS:GPI-anchored CD14
  LPS:secreted CD14 = complex of LPS, CD14(20-345)
  LPS = lipopolysaccharide
  LPS:GPI-anchored CD14 = complex of LPS, GPIN-CD14(20-345)
  GPIN-CD14(20-345): with N-asparaginyl-glycosylphosphatidylinositolethanolamine at 345
  TLR4:LY96:LPS:CD14 = complex of 2 TLR4:LY96, 2 LPS, CD14(20-345)
  SFTPA oligomer, SFTPD oligomer = any of SFTPA oligomer, SFTPD oligomer
  RP105:MD1 = complex of LY86, CD180
Evidence (PubMed): 9665271, 11274165, 15276183, 17803912, 19252480, 16303959
Follows, from another pathway: GPI-bound CD14 binds LPS; Secreted CD14 binds LPS
Next: step 2

2. Endocytosis of TLR4:LY96:LPS:CD14
TLR4:LY96:LPS:CD14 [plasma membrane] => TLR4:LY96:LPS:CD14 [endosome membrane]
Positive regulators: Dynamin-1/2/3 [plasma membrane] | PLCG2 [cytosol]
Where:
  Dynamin-1/2/3 = any of DNM1, DNM3, A0A3Q1MSP7
Evidence (PubMed): 18233961, 18297073, 22158869, 22078883, 16467847
Next: step 3

3. TLR4:LY96:LPS:CD14 recruits TRAM (TICAM2)
2 phospho-TICAM2 + TLR4:LY96:LPS:CD14 => TRAM:TLR4:LY96:LPS:CD14
Location: endosome membrane
Where:
  phospho-TICAM2: with N-myristoylglycine at 2, O-phospho-L-serine at 16
  TRAM:TLR4:LY96:LPS:CD14 = complex of 2 phospho-TICAM2, TLR4:LY96:LPS:CD14
Evidence (PubMed): 14556004, 12471095, 15596121

4. Association of LBP with LPS
LBP + LPS => LBP:bacterial LPS
Location: extracellular region
Negative regulators: BPI
Where:
  LBP:bacterial LPS = complex of LBP, LPS
Evidence (PubMed): 2477488, 19269309, 1698311
Leads on, in another pathway, to: GPI-bound CD14 binds LPS; Secreted CD14 binds LPS

5. CD14:LPS binds CR3
2 Integrin alphaMbeta2 [plasma membrane] + LPS:CD14 [extracellular region] => 2 LPS:CD14:CR3 [plasma membrane]
Where:
  Integrin alphaMbeta2 = complex of ITGB2, G3MYD9
  LPS:CD14:CR3 = complex of Integrin alphaMbeta2, LPS:GPI-anchored CD14
Evidence (PubMed): 10201950, 2462607, 16751103, 3537192
Follows, from another pathway: GPI-bound CD14 binds LPS; Secreted CD14 binds LPS

6. Endocytosis of TRAM (TICAM2)
phospho-TICAM2 [plasma membrane] => phospho-TICAM2 [endosome membrane]
Negative regulators: PTPN4 [cytosol]
Evidence (PubMed): 18222170, 18297073, 25825441, 16757566

Members (sub-pathways included) (112): A0A3Q1MNG1, A0A3Q1MSP7, A0A3Q1MWF9, A0A3Q1NIT7, AGER, ALPK1, APP, ATF1, BIRC2, BIRC3, BPI, CASP8, CD14, CD180, CHUK, CREB1, DNM1, DNM3, DUSP3, DUSP4, DUSP6, DUSP7, E1BKA8, ECSIT, F1MNJ6, F1N177, FADD, FOS, G3MYD9, HMGB1, IKBIP, IKBKB, IKBKE, IKBKG, IRAK1, IRAK2, IRF3, ITGB2, JUN, LBP, LRRC14, LY86, LY96, MAP2K4, MAP2K6, MAP3K1, MAP3K7, MAP3K8, MAPK1, MAPK11, MAPK14, MAPK3, MAPK7, MAPK8, MAPK9, MAPKAPK2, MAPKAPK3, N4BP1, NFKB1, NFKB2, NFKBIA, NFKBIB, NKIRAS1, NKIRAS2, NLRC5, NLRX1, NOD2, OPTN, PELI1, PELI3, PLCG2, PPP2CA, PPP2CB, PPP2R1A, PPP2R1B, PPP2R5D, PTPN11, PTPN4, RELA, RIPK1, RIPK2, RPS27A, RPS6KA1, RPS6KA2, RPS6KA3, RPS6KA5, S100A12, S100B, SARM1, TAB1, TAB2, TAB3, TANK, TBK1, TICAM2, TIFA, TIRAP, TLR4, TNIP2, TRAF2, TRAF3, TRAF6, UBA52, UBB, UBC, UBE2D1, UBE2D2, UBE2D3, UBE2N, UBE2V1, USP14, VRK3

Name of the pathway: Toll Like Receptor 4 (TLR4) Cascade
Reactome R-BTA-166016; GO: toll-like receptor 4 signaling pathway (GO:0034142)

Parent pathway: Toll-like Receptor Cascades
Child pathways:
- MyD88:MAL(TIRAP) cascade initiated on plasma membrane
- Transfer of LPS from LBP carrier to CD14
- MyD88-independent TLR4 cascade

Evidence (PubMed): 15845500, 15588429, 15596121